Pathway: Fructose and mannose metabolism - Xenorhabdus sp. TH1
KEGG pathway xet00051
Organism: Xenorhabdus sp. TH1 (Prokaryotes > Bacteria > Enterobacteria > Xenorhabdus)
Genes are placed on KEGG's reference pathway by orthology. The organism may not use every step.
Only part of this genome's gene assignments is listed here.
Class: Metabolism > Carbohydrate metabolism

Reactions
- D-Fructose => D-Fructose 6-phosphate. ATP + D-Fructose <=> ADP + D-Fructose 6-phosphate (R00760, EC 2.7.1.4). Catalysed by fructokinase: mak (WDV74_13470).
- D-Fructose 6-phosphate => D-Fructose 1,6-bisphosphate. ATP + D-Fructose 6-phosphate <=> ADP + D-Fructose 1,6-bisphosphate (R00756, EC 2.7.1.11). Catalysed by 6-phosphofructokinase 1: pfkA (WDV74_16105).
- D-Fructose 1,6-bisphosphate => D-Fructose 6-phosphate. D-Fructose 1,6-bisphosphate + H2O <=> D-Fructose 6-phosphate + Orthophosphate (R00762, EC 3.1.3.11). Catalysed by fructose-1,6-bisphosphatase I: fbp (WDV74_15065).
- D-Fructose 1,6-bisphosphate <=> D-Glyceraldehyde 3-phosphate. D-Fructose 1,6-bisphosphate <=> Glycerone phosphate + D-Glyceraldehyde 3-phosphate (R01068, EC 4.1.2.13). Catalysed by fructose-bisphosphate aldolase, class II: fbaA (WDV74_12820); fructose-bisphosphate aldolase, class I: fbaB (WDV74_10095).
- D-Glyceraldehyde 3-phosphate <=> Glycerone phosphate (R01015, EC 5.3.1.1). Catalysed by triosephosphate isomerase (TIM): tpiA (WDV74_16095).
- D-Fructose 1-phosphate <=> Glycerone phosphate + D-Glyceraldehyde (R02568, EC 4.1.2.13). Catalysed by fructose-bisphosphate aldolase, class II: fbaA; fructose-bisphosphate aldolase, class I: fbaB.
- D-Fructose 1-phosphate => D-Fructose 1,6-bisphosphate. ATP + D-Fructose 1-phosphate <=> ADP + D-Fructose 1,6-bisphosphate (R13203, EC 2.7.1.56). Catalysed by 1-phosphofructokinase: fruK (WDV74_05930), fruK (WDV74_14585).
- D-Fructose => D-Fructose 1-phosphate. Protein N(pi)-phospho-L-histidine + D-Fructose <=> Protein histidine + D-Fructose 1-phosphate (R03232, EC 2.7.1.202). Catalysed by fructose PTS system EIIBC or EIIC component: fruA (WDV74_14590).
- D-Mannose => D-Mannose 6-phosphate. Protein N(pi)-phospho-L-histidine + D-Mannose <=> Protein histidine + D-Mannose 6-phosphate (R02630, EC 2.7.1.191). Catalysed by mannose PTS system EIIAB component: manX (WDV74_09845); mannose PTS system EIID component: WDV74_09855.
- D-Mannitol 1-phosphate <=> Mannitol. D-Mannitol 1-phosphate + H2O <=> Mannitol + Orthophosphate (R02167, EC 3.1.3.22). Catalysed by mannitol-1-/sugar-/sorbitol-6-/2-deoxyglucose-6-phosphatase: hxpB (WDV74_09755).
